Cell cycle > mitosis and meiosis > chromosome segregation > kinetochore proteins > NDC80 outer kinetochore complex > SPC25 component
Arabidopsis thaliana, MapMan bin assignment (Mercator4 X4, Ensembl Plants 39)

Identifier: 13.3.3.2.2.3
Parent bin: Cell cycle > mitosis and meiosis > chromosome segregation > kinetochore proteins > NDC80 outer kinetochore complex

Genes assigned to this bin (1):
- AT3G48210 (kinetochore protein)
